Pathway: Glyoxylate and dicarboxylate metabolism - Microbulbifer celer
KEGG pathway mcel00630
Organism: Microbulbifer celer (Prokaryotes > Bacteria > other Gammaproteobacteria > Microbulbifer)
The steps and any description are KEGG's general ones. This genome's genes are matched to them by orthology.
Class: Metabolism > Carbohydrate metabolism

[Glyoxylate cycle (module M00012, complete in this genome)]
(1) Acetyl-CoA + Oxaloacetate <=> Citrate. Citrate + CoA <=> Acetyl-CoA + H2O + Oxaloacetate (R00351, EC 2.3.3.1, 2.3.3.5). Catalysed by citrate synthase: gltA (LPW13_03370); 2-methylcitrate synthase: prpC (LPW13_07760).
(2) Citrate <=> cis-Aconitate. Citrate <=> cis-Aconitate + H2O (R01325, EC 4.2.1.3). Catalysed by aconitate hydratase 2 / 2-methylisocitrate dehydratase: acnB (LPW13_08265).
(3) cis-Aconitate <=> Isocitrate. Isocitrate <=> cis-Aconitate + H2O (R01900, EC 4.2.1.3). Catalysed by aconitate hydratase 2 / 2-methylisocitrate dehydratase: acnB.
(4) Isocitrate => Glyoxylate. Isocitrate <=> Succinate + Glyoxylate (R00479, EC 4.1.3.1). Catalysed by isocitrate/methylisocitrate lyase: LPW13_07000.
(5) Acetyl-CoA + Glyoxylate <=> (S)-Malate. (S)-Malate + CoA <=> Acetyl-CoA + H2O + Glyoxylate (R00472, EC 2.3.3.9). Catalysed by malate synthase: LPW13_07010.
(6) (S)-Malate <=> Oxaloacetate. (S)-Malate + NAD+ <=> Oxaloacetate + NADH + H+ (R00342, EC 1.1.1.37). Catalysed by malate dehydrogenase: LPW13_06870.

[Further reactions]
Acetyl-CoA => Acetoacetyl-CoA. 2 Acetyl-CoA <=> CoA + Acetoacetyl-CoA (R00238, EC 2.3.1.9). Catalysed by acetyl-CoA C-acetyltransferase: LPW13_02790.
2-Phosphoglycolate => Glycolate. 2-Phosphoglycolate + H2O <=> Glycolate + Orthophosphate (R01334, EC 3.1.3.18). Catalysed by phosphoglycolate phosphatase: LPW13_05375, LPW13_06790.
Hydrogen peroxide => Oxygen. 2 Hydrogen peroxide <=> Oxygen + 2 H2O (R00009, EC 1.11.1.6). Catalysed by catalase: LPW13_03565.
Glycine => L-Serine. 5,10-Methylenetetrahydrofolate + Glycine + H2O <=> Tetrahydrofolate + L-Serine (R00945, EC 2.1.2.1). Catalysed by glycine hydroxymethyltransferase: LPW13_00505.
Hydroxypyruvate => D-Glycerate. D-Glycerate + NAD+ <=> Hydroxypyruvate + NADH + H+ (R01388, EC 1.1.1.29). Catalysed by glycerate dehydrogenase: LPW13_11180.
Glycine => Ammonia. Glycine + Tetrahydrofolate + NAD+ <=> 5,10-Methylenetetrahydrofolate + Ammonia + CO2 + NADH + H+ (R01221, EC 1.4.1.27). Catalysed by glycine cleavage system P protein (glycine dehydrogenase): gcvP (LPW13_02305); dihydrolipoyl dehydrogenase: lpdA (LPW13_03405); glycine cleavage system T protein (aminomethyltransferase): gcvT (LPW13_13540); glycine cleavage system H protein: gcvH (LPW13_13535).
Glyoxylate => 2-Hydroxy-3-oxopropanoate. 2 Glyoxylate <=> 2-Hydroxy-3-oxopropanoate + CO2 (R00013, EC 4.1.1.47). Catalysed by tartronate-semialdehyde synthase: gcl (LPW13_01455).
Glycolate <=> Glyoxylate. Glycolate + NAD+ <=> Glyoxylate + NADH + H+ (R00717, EC 1.1.1.29). Catalysed by glycerate dehydrogenase: LPW13_11180.
L-Glutamate => L-Glutamine. ATP + L-Glutamate + Ammonia <=> ADP + Orthophosphate + L-Glutamine (R00253, EC 6.3.1.2). Catalysed by glutamine synthetase: LPW13_05450, LPW13_06910, LPW13_10530, LPW13_10600, glnA (LPW13_16730).
Hydroxypyruvate <=> 2-Hydroxy-3-oxopropanoate (R01394, EC 5.3.1.22). Catalysed by hydroxypyruvate isomerase: hyi (LPW13_01460), LPW13_12775.
D-Glycerate => 2-Phospho-D-glycerate. D-Glycerate + ATP <=> 2-Phospho-D-glycerate + ADP (R08572, EC 2.7.1.165). Catalysed by glycerate 2-kinase: LPW13_01470.
Acetate => Acetyl-CoA. ATP + Acetate + CoA <=> AMP + Diphosphate + Acetyl-CoA (R00235, EC 6.2.1.1). Catalysed by acetyl-CoA synthetase: acs (LPW13_10330), acs (LPW13_17225).
4-Hydroxy-2-oxoglutarate <=> Pyruvate + Glyoxylate (R00470, EC 4.1.3.42). Catalysed by 2-dehydro-3-deoxyphosphogluconate aldolase / (4S)-4-hydroxy-2-oxoglutarate aldolase: LPW13_02460.
N-Formylderivatives => Formate. 10-Formyltetrahydrofolate + H2O <=> Formate + Tetrahydrofolate (R00944, EC 3.5.1.10). Catalysed by formyltetrahydrofolate deformylase: purU (LPW13_02285).

[Compounds on the reference map, across all species]
Oxygen; CO2; Ammonia; Pyruvate; Acetyl-CoA; L-Glutamate; 2-Oxoglutarate; Hydrogen peroxide; Acetate; Oxaloacetate; Glycine; Succinate; Glyoxylate; L-Aspartate; Formate; L-Glutamine; L-Serine; Succinyl-CoA; Propanoyl-CoA; Glycerone phosphate; Butanoyl-CoA; (S)-Malate; Citrate; Glycolate; Hydroxypyruvate; 3-Phospho-D-glycerate; Oxalate; D-Glycerate; Glycolaldehyde; Isocitrate; Oxalyl-CoA; Acetoacetyl-CoA; cis-Aconitate; meso-Tartaric acid; 2-Phospho-D-glycerate; (S)-Methylmalonyl-CoA; Formyl-CoA; Crotonoyl-CoA; Pentanoyl-CoA; (R,R)-Tartaric acid; Dihydroxyfumarate; 2-Phosphoglycolate; 4-Hydroxy-2-oxoglutarate; 2-Hydroxy-3-oxopropanoate; D-Ribulose 1,5-bisphosphate; (R)-Methylmalonyl-CoA; Ethylene glycol; Mesaconate; 3-Ethylmalate; 3-Oxalomalate; 3-Propylmalate; Formyl phosphate; 2-Hydroxy-3-oxoadipate; 2-Hydroxy-3-oxosuccinate; trans-2,3-Epoxysuccinate; (R)-3-Hydroxybutanoyl-CoA; L-threo-3-Methylaspartate; L-Malyl-CoA; Iminoaspartate; L-erythro-3-Methylmalyl-CoA; 2-Methylfumaryl-CoA; N-Formylderivatives; (2S)-Ethylmalonyl-CoA; (2S)-Methylsuccinyl-CoA; D-erythro-3-Hydroxyaspartate; (2R)-Ethylmalonyl-CoA; D-Ribulose 1-phosphate

[Modules complete in this genome]
Glyoxylate cycle (M00012)
Glycine cleavage system (M00621)

[Related pathways]
Glycolysis / Gluconeogenesis; Citrate cycle (TCA cycle); Pentose phosphate pathway; Ascorbate and aldarate metabolism; Fatty acid degradation; Purine metabolism; Alanine, aspartate and glutamate metabolism; Glycine, serine and threonine metabolism; Cysteine and methionine metabolism; Pyruvate metabolism; Carbon fixation by Calvin cycle; Vitamin B6 metabolism; Nitrogen metabolism
